L-histidine biosynthesis in Xanthomonas graminis pv. arrhenatheri LMG 727

Class: Amino-acid biosynthesis. Proteins placed by automatic annotation (unreviewed entries).

Sub-pathway: L-histidine from 5-phospho-alpha-D-ribose 1-diphosphate
Step 1 of 9: ATP phosphoribosyltransferase (EC 2.4.2.17). Genes: hisG (XTALMG727_0261, A0A0K2ZD00)
  1-(5-phospho-beta-D-ribosyl)-ATP + diphosphate = 5-phospho-alpha-D-ribose 1-diphosphate + ATP [RHEA:18473]
Step 3 of 9: phosphoribosyl-AMP cyclohydrolase (EC 3.5.4.19); phosphoribosyl-ATP diphosphatase (EC 3.6.1.31). Genes: hisI (XTALMG727_0268, A0A0K2ZC22)
  1-(5-phospho-beta-D-ribosyl)-5'-AMP + H2O = 1-(5-phospho-beta-D-ribosyl)-5-[(5-phospho-beta-D-ribosylamino)methylideneamino]imidazole-4-carboxamide [RHEA:20049]
  1-(5-phospho-beta-D-ribosyl)-ATP + H2O = 1-(5-phospho-beta-D-ribosyl)-5'-AMP + diphosphate + H(+) [RHEA:22828]
Step 4 of 9: 1-(5-phosphoribosyl)-5-[(5-phosphoribosylamino)methylideneamino]imidazole-4-carboxamide isomerase (EC 5.3.1.16). Genes: hisA (XTALMG727_0266, A0A0K2ZEJ2)
  1-(5-phospho-beta-D-ribosyl)-5-[(5-phospho-beta-D-ribosylamino)methylideneamino]imidazole-4-carboxamide = 5-[(5-phospho-1-deoxy-D-ribulos-1-ylimino)methylamino]-1-(5-phospho-beta-D-ribosyl)imidazole-4-carboxamide [RHEA:15469]
Step 5 of 9: imidazole glycerol-phosphate synthase (EC 4.3.2.10). Genes: hisF (XTALMG727_0267, A0A0K2ZBW1)
  5-[(5-phospho-1-deoxy-D-ribulos-1-ylimino)methylamino]-1-(5-phospho-beta-D-ribosyl)imidazole-4-carboxamide + L-glutamine = D-erythro-1-(imidazol-4-yl)glycerol 3-phosphate + 5-amino-1-(5-phospho-beta-D-ribosyl)imidazole-4-carboxamide + L-glutamate + H(+) [RHEA:24793]
Step 5 of 9: imidazole glycerol-phosphate synthase (EC 4.3.2.10); glutaminase (EC 3.5.1.2). Genes: hisH (XTALMG727_0265, A0A0K2ZBW0)
  5-[(5-phospho-1-deoxy-D-ribulos-1-ylimino)methylamino]-1-(5-phospho-beta-D-ribosyl)imidazole-4-carboxamide + L-glutamine = D-erythro-1-(imidazol-4-yl)glycerol 3-phosphate + 5-amino-1-(5-phospho-beta-D-ribosyl)imidazole-4-carboxamide + L-glutamate + H(+) [RHEA:24793]
  L-glutamine + H2O = L-glutamate + NH4(+) [RHEA:15889]
Step 6 of 9: imidazoleglycerol-phosphate dehydratase (EC 4.2.1.19); histidinol-phosphatase (EC 3.1.3.15). Genes: hisB (XTALMG727_0264, A0A0K2ZEI8)
  D-erythro-1-(imidazol-4-yl)glycerol 3-phosphate = 3-(imidazol-4-yl)-2-oxopropyl phosphate + H2O [RHEA:11040]
  L-histidinol phosphate + H2O = L-histidinol + phosphate [RHEA:14465]
Step 7 of 9: histidinol-phosphate transaminase (EC 2.6.1.9). Genes: hisC (XTALMG727_0263, A0A0K2ZD03)
  L-histidinol phosphate + 2-oxoglutarate = 3-(imidazol-4-yl)-2-oxopropyl phosphate + L-glutamate [RHEA:23744]
Step 9 of 9: histidinol dehydrogenase (EC 1.1.1.23). Genes: hisD (XTALMG727_0262, A0A0K2ZEI4)
  L-histidinol + 2 NAD(+) + H2O = L-histidine + 2 NADH + 3 H(+) [RHEA:20641]
